XMP biosynthesis via de novo pathway in Charadrius vociferus

Class: Purine metabolism. Proteins placed by automatic annotation (unreviewed entries).

Sub-pathway: XMP from IMP
Step 1 of 1: IMP dehydrogenase (EC 1.1.1.205). Genes: N301_01336 (A0A0A0AZB0)
  IMP + NAD(+) + H2O = XMP + NADH + H(+) [RHEA:11708]
